# AQP11
Organism: Homo sapiens
Evidence: text mining, prediction, high-throughput screens or automatic expansion of pathway diagrams; not curated as such by hand
Identifier: Q8NBQ7
Protein name: Aquaporin-11

Text-mined or predicted regulation:
E2F4 (Transcription factor E2F4) regulates transcription of AQP11 [HTRIdb, PAZAR, DoRothEA confidence D; PMID 17531812]
Transcription factors without a cited paper, each regulates transcription of AQP11: CEBPA, FOXA1, GATA3, HNF4A, STAT1, TFAP2C [PAZAR, DoRothEA confidence D]; SETDB1 [ENCODE-proximal]